Organism: Candidatus Nanopelagicus hibericus. Proteins placed by automatic annotation (unreviewed entries).

Sub-pathway: dUMP from dCTP
Step 1 of 1: dCTP deaminase (dUMP-forming) (EC 3.5.4.30). Genes: dcd (B1s21160_06135, A0A249KAN1)
  dCTP + 2 H2O = dUMP + NH4(+) + diphosphate [RHEA:19205]

Sub-pathway: dUMP from dCTP (dUTP route)
Step 2 of 2: dUTP diphosphatase (EC 3.6.1.23). Genes: dut (B1s21160_02375, A0A249K8R8)
  dUTP + H2O = dUMP + diphosphate + H(+) [RHEA:10248]

Pathway: dUMP biosynthesis (pyrimidine metabolism) in Candidatus Nanopelagicus hibericus.
